Organism: Syntrophotalea carbinolica DSM 2380, genome GCF_000012885.1 (Thermodesulfobacteriota); 19 of 23 orthologous groups of one pathway present.

- AroGA, 3-deoxy-D-arabino-heptulosonate 7-phosphate (DAHP) synthase (COG2876; EC 2.5.1.54): PCAR_RS04585 (WP_011340465.1, 346 aa), PCAR_RS16820 (WP_011342908.1, 339 aa)
  D-erythrose 4-phosphate + phosphoenolpyruvate + H2O = 7-phospho-2-dehydro-3-deoxy-D-arabino-heptonate + phosphate
- AroG1, 3-deoxy-D-arabino-heptulosonate 7-phosphate (DAHP) synthase (COG0722; EC 2.5.1.54): PCAR_RS03820 (WP_011340314.1, 355 aa)
  D-erythrose 4-phosphate + phosphoenolpyruvate + H2O = 7-phospho-2-dehydro-3-deoxy-D-arabino-heptonate + phosphate
- AroB, 3-dehydroquinate synthetase (COG0337; EC 4.2.3.4): PCAR_RS11705 (WP_011341884.1, 362 aa)
  7-phospho-2-dehydro-3-deoxy-D-arabino-heptonate = 3-dehydroquinate + phosphate
- AroD, 3-dehydroquinate dehydratase (COG0710; EC 4.2.1.10): PCAR_RS11995 (WP_011341941.1, 253 aa)
  3-dehydroquinate = 3-dehydroshikimate + H2O
- AroQ, 3-dehydroquinate dehydratase (COG0757; EC 4.2.1.10): PCAR_RS11935 (WP_011341930.1, 148 aa)
  3-dehydroquinate = 3-dehydroshikimate + H2O
- AroE, Shikimate 5-dehydrogenase (COG0169; EC 1.1.1.25): PCAR_RS11795 (WP_011341902.1, 283 aa), PCAR_RS12015 (WP_011341945.1, 277 aa)
  shikimate + NADP(+) = 3-dehydroshikimate + NADPH + H(+)
- AroK, Shikimate kinase (COG0703; EC 2.7.1.71): PCAR_RS09870 (WP_011341513.1, 170 aa), PCAR_RS11915 (WP_011341926.1, 172 aa)
  shikimate + ATP = 3-phosphoshikimate + ADP + H(+)
- AroA, 5-enolpyruvylshikimate-3-phosphate synthase (COG0128; EC 2.5.1.19): PCAR_RS10430 (WP_011341630.1, 431 aa)
  3-phosphoshikimate + phosphoenolpyruvate = 5-O-(1-carboxyvinyl)-3-phosphoshikimate + phosphate
- AroC, Chorismate synthase (COG0082; EC 4.2.3.5): PCAR_RS11710 (WP_011341885.1, 387 aa)
  5-O-(1-carboxyvinyl)-3-phosphoshikimate = chorismate + phosphate
- PheA, Chorismate mutase (COG1605; EC 5.4.99.5): PCAR_RS07465 (WP_011341047.1, 90 aa), PCAR_RS10440 (WP_011341632.1, 360 aa)
  chorismate = prephenate
- PheA2, Prephenate dehydratase (COG0077; EC 4.2.1.51): PCAR_RS07770 (WP_052643340.1, 238 aa), PCAR_RS10440 (WP_011341632.1, 360 aa)
  prephenate + H(+) = 3-phenylpyruvate + CO2 + H2O
- TyrA, Prephenate dehydrogenase (COG0287; EC 1.3.1.12): PCAR_RS10435 (WP_011341631.1, 288 aa)
  prephenate + NAD(+) = 3-(4-hydroxyphenyl)pyruvate + CO2 + NADH
- TrpE, Anthranilate/para-aminobenzoate synthases component I (COG0147): PCAR_RS04420 (WP_011340432.1, 494 aa), PCAR_RS05685 (WP_011340696.1, 455 aa)
- PabA, Anthranilate/para-aminobenzoate synthase component II (glutamine amidotransferase) (COG0512): PCAR_RS04425 (WP_281047813.1, 194 aa)
- TrpD, Anthranilate phosphoribosyltransferase glycosyltransferase domain (COG0547; EC 2.4.2.18): PCAR_RS04430 (WP_011340434.1, 352 aa)
  N-(5-phospho-beta-D-ribosyl)anthranilate + diphosphate = 5-phospho-alpha-D-ribose 1-diphosphate + anthranilate
- TrpF, Phosphoribosylanthranilate isomerase (COG0135; EC 5.3.1.24): PCAR_RS04440 (WP_011340436.1, 208 aa)
  N-(5-phospho-beta-D-ribosyl)anthranilate = 1-(2-carboxyphenylamino)-1-deoxy-D-ribulose 5-phosphate
- TrpC, Indole-3-glycerol phosphate synthase (COG0134; EC 4.1.1.48): PCAR_RS04435 (WP_011340435.1, 266 aa)
  1-(2-carboxyphenylamino)-1-deoxy-D-ribulose 5-phosphate + H(+) = (1S,2R)-1-C-(indol-3-yl)glycerol 3-phosphate + CO2 + H2O
- TrpA, Tryptophan synthase alpha chain (COG0159; EC 4.2.1.20): PCAR_RS12260 (WP_011341995.1, 253 aa)
  (1S,2R)-1-C-(indol-3-yl)glycerol 3-phosphate + L-serine = D-glyceraldehyde 3-phosphate + L-tryptophan + H2O
- TrpB, Tryptophan synthase beta chain (COG0133; EC 4.2.1.20): PCAR_RS07055 (WP_011340967.1, 406 aa), PCAR_RS12255 (WP_011341994.1, 408 aa)
  (1S,2R)-1-C-(indol-3-yl)glycerol 3-phosphate + L-serine = D-glyceraldehyde 3-phosphate + L-tryptophan + H2O
Not found in this genome: AroG2 (COG3200), AroK2 (COG1685), AroH (COG4401), TrpB2 (COG1350)

Pathway or system: Aromatic amino acid biosynthesis.
